Organism: Spirodela polyrhiza
Source: MapMan bin assignment (MapMan store resource 545)

Subunit alpha (2):
spipo0g0090300, spipo14g0015400

Subunit beta (2):
spipo0g0043100, spipo9g0017700

MapMan bin: Cellular respiration > oxidative phosphorylation > cytochrome c reductase complex > peptidase component MPP heterodimer
Identifier: 2.4.3.3
Parent bin: Cellular respiration > oxidative phosphorylation > cytochrome c reductase complex
Child terms with annotated genes: Cellular respiration > oxidative phosphorylation > cytochrome c reductase complex > peptidase component MPP heterodimer > subunit alpha (2); Cellular respiration > oxidative phosphorylation > cytochrome c reductase complex > peptidase component MPP heterodimer > subunit beta (2)
